Coenzyme F420 biosynthesis in Nonomuraea maritima

Class: Cofactor biosynthesis. Proteins placed by automatic annotation (unreviewed entries).

Member: phosphoenolpyruvate guanylyltransferase (EC 2.7.7.105). Genes: fbiD (SAMN05421874_102524, A0A1G8VE30)
  phosphoenolpyruvate + GTP + H(+) = enolpyruvoyl-2-diphospho-5'-guanosine + diphosphate [RHEA:30519]
